Glutamate metabolism in Enterococcus faecalis ERR2221315
Subsystem of AGORA2 Enterococcus faecalis ERR2221315, a genome-scale metabolic model of Enterococcus faecalis ERR2221315, version 2.01. It holds 5 reactions and 5 genes.

1. glutamate racemase, EC 5.1.1.3
   D-Glutamate <-> L-glutamate  (cytosol)
   Genes: ERR2221315.contigs.RAST.CDS.1816

2. Glutamine Synthetase, EC 6.3.1.2
   ATP + L-glutamate + Ammonium -> ADP + L-glutamine + proton + hydrogenphosphate  (cytosol)
   Genes: ERR2221315.contigs.RAST.CDS.2589

3. L-Glutamate:NADP+ oxidoreductase (transaminating), EC 1.4.1.13
   2 L-glutamate + Nicotinamide adenine dinucleotide phosphate <-> 2-Oxoglutarate + L-glutamine + proton + Nicotinamide adenine dinucleotide phosphate - reduced  (cytosol)
   Genes: (ERR2221315.contigs.RAST.CDS.1255 or ERR2221315.contigs.RAST.CDS.1276) and unknown gene

4. glutamate dehydrogenase (NADP), EC 1.4.1.4
   L-glutamate + Water + Nicotinamide adenine dinucleotide phosphate <-> 2-Oxoglutarate + proton + Nicotinamide adenine dinucleotide phosphate - reduced + Ammonium  (cytosol)
   Genes: ERR2221315.contigs.RAST.CDS.182

5. 1-pyrroline-5-carboxylate dehydrogenase, EC 1.5.1.12
   1-Pyrroline-5-carboxylate + 2 Water + Nicotinamide adenine dinucleotide -> L-glutamate + proton + Nicotinamide adenine dinucleotide - reduced  (cytosol)